Organism: Solimonas terrae. Proteins placed by automatic annotation (unreviewed entries).

Member: 6-carboxytetrahydropterin synthase (EC 4.1.2.50). Genes: G7Y85_13290 (A0A6M2BSX2), G7Y85_18855 (A0A6M2BY97)
  7,8-dihydroneopterin 3'-triphosphate + H2O = 6-carboxy-5,6,7,8-tetrahydropterin + triphosphate + acetaldehyde + 2 H(+) [RHEA:27966]
Member: 7-carboxy-7-deazaguanine synthase (EC 4.3.99.3). Genes: queE (G7Y85_05630, A0A6M2BQ78)
  6-carboxy-5,6,7,8-tetrahydropterin + H(+) = 7-carboxy-7-carbaguanine + NH4(+) [RHEA:27974]
Member: 7-cyano-7-deazaguanine synthase (EC 6.3.4.20). Genes: queC (G7Y85_05635, A0A6M2BP43)
  7-carboxy-7-carbaguanine + NH4(+) + 2 ATP = 7-cyano-7-carbaguanine + 2 AMP + 2 diphosphate + 2 H(+) [RHEA:27982]

Pathway: 7-cyano-7-deazaguanine biosynthesis (purine metabolism) in Solimonas terrae.
